# Kprp
Organism: Mus musculus (translated from human by orthology)
Evidence: text mining, prediction, high-throughput screens or automatic expansion of pathway diagrams; not curated as such by hand
Identifier: B2RUR4
Protein name: Keratinocyte proline-rich protein

Text-mined or predicted regulation:
1. Transcription factors without a cited paper, each regulates transcription of Kprp: Ctcf, Esr1, Foxa1, Tfap2c [PAZAR, DoRothEA confidence D]